Organism: Bos taurus

Receptors in cell-cell communication lists:
IL10RB: listed by ConnectomeDB2025; inferred from the human pair; PMID 14764663
IL20RA: listed by ConnectomeDB2025; inferred from the human pair; PMID 14764663

Ligand: IL26